One subsystem of EMBL GEMs Microtetraspora glauca NRRL B 3735, a genome-scale metabolic model of Microtetraspora glauca NRRL B 3735: 12 reactions and 12 genes.
The model file names no subsystems; reactions are grouped by the subsystem or pathway that their identifiers have in BiGG, VMH, KEGG or MetaCyc, so a group may be only a fragment of its pathway.

1. Glycolaldehyde dehydrogenase, EC 1.2.1.21
   Glycolaldehyde + H2O + NAD+ => Glycolate + 2 H+ + NADH  (cytosol)
   Genes: WP_030495847.1 or WP_030496882.1

2. 2-amino-4-hydroxy-6-hydroxymethyldihydropteridine diphosphokinase
   ATP + 2 Amino 4 hydroxy 6 hydroxymethyl 7 8 dihydropteridine => AMP + H+ + 2 Amino 4 hydroxy 6 hydroxymethyl 7 8 dihydropteridine diphosphate  (cytosol)
   Genes: WP_030495862.1

3. Dihydropteroate synthase, EC 2.5.1.15
   4-Aminobenzoate + 2 Amino 4 hydroxy 6 hydroxymethyl 7 8 dihydropteridine diphosphate => Dihydropteroate + Diphosphate  (cytosol)
   Genes: WP_030495862.1 or WP_030495865.1 or WP_030496006.1

4. Methylenetetrahydrofolate dehydrogenase (NADP), EC 1.5.1.5
   5,10-Methylenetetrahydrofolate + NADP+ <=> 5,10-Methenyltetrahydrofolate + NADPH  (cytosol)
   Genes: WP_030494347.1

5. Methenyltetrahydrofolate cyclohydrolase, EC 3.5.4.9
   H2O + 5,10-Methenyltetrahydrofolate <=> 10-Formyltetrahydrofolate + H+  (cytosol)
   Genes: WP_030494347.1

6. Formyltetrahydrofolate deformylase, EC 3.5.1.10
   10-Formyltetrahydrofolate + H2O => Formate + H+ + 5,6,7,8-Tetrahydrofolate  (cytosol)
   Genes: WP_030494866.1

7. Tetrahydrofolate aminomethyltransferase, EC 2.1.2.10
   H2O + 5,10-Methenyltetrahydrofolate => 5-Formyltetrahydrofolate + H+  (cytosol)
   Genes: WP_030492611.1

8. 5 formethyltetrahydrofolate cyclo ligase, EC 6.3.3.2
   5-Formyltetrahydrofolate + ATP => ADP + 5,10-Methenyltetrahydrofolate + Phosphate  (cytosol)
   Genes: WP_036414717.1

9. Methylenetetrahydrofolate dehydrogenase  NAD, EC 1.5.1.15
   5,10-Methylenetetrahydrofolate + NAD+ => 5,10-Methenyltetrahydrofolate + NADH  (cytosol)
   Genes: WP_030494347.1 or WP_030494740.1

10. 5,10-methylenetetrahydrofolate reductase (NADH), EC 1.5.1.20
   2 H+ + 5,10-Methylenetetrahydrofolate + NADH => 5-Methyltetrahydrofolate + NAD+  (cytosol)
   Genes: WP_030498451.1

11. 5,10-methylenetetrahydrofolate reductase (NADH), EC 1.5.1.20
   H+ + 5,10-Methylenetetrahydrofolate + NADH => 5-Methyltetrahydrofolate + NAD+  (cytosol)
   Genes: WP_030498451.1

12. 5 10 methylenetetrahydrofolatereductase  NADPH, EC 1.5.1.20
   2 H+ + 5,10-Methylenetetrahydrofolate + NADPH => 5-Methyltetrahydrofolate + NADP+  (cytosol)
   Genes: WP_030493009.1

Subsystem: Folate Metabolism